Tocopherol biosynthesis in Zea mays

Class: Cofactor biosynthesis. Proteins placed by automatic annotation (unreviewed entries).

Other members. Genes: B6T6U8, B6U7K6, B8A333, VTE2-1 (Q1ACB8), HST (A0A286R9D0), LOC100280305 (A0A804MS56), LOC732789 (A0A804R315), LOC103638712 (A0A804R4J5)
